Organism: Oropetium thomaeum
Source: MapMan bin assignment (PLAZA 5.0)

Genes assigned to this bin (2):
- Ot_Chr4_g26642
- Ot_Un98_gn41176

MapMan bin: Protein biosynthesis > organelle machinery > plastidial ribosome > large ribosomal subunit proteome > component psRPL6
Identifier: 17.7.2.1.6
Parent bin: Protein biosynthesis > organelle machinery > plastidial ribosome > large ribosomal subunit proteome
